One subsystem of KBase model GCF_000195935.2, a genome-scale metabolic model of Pyrococcus abyssi GE5: 5 reactions and 6 genes.
The model file names no subsystems; reactions are grouped by the subsystem or pathway that their identifiers have in BiGG, VMH, KEGG or MetaCyc, so a group may be only a fragment of its pathway.

reaction | equation | compartment | EC | gene rule | PMID
iron (II) transport via ABC system | H2O [cytosol] + ATP [cytosol] + Fe2+ [extracellular space] => ADP [cytosol] + Phosphate [cytosol] + H+ [cytosol] + Fe2+ [cytosol] | several | - | PAB_RS05665 | -
phosphate-transporting ATPase | H2O [cytosol] + ATP [cytosol] + Phosphate [extracellular space] <=> ADP [cytosol] + 2 Phosphate [cytosol] + H+ [cytosol] | several | 3.6.3.27, 3.A.1.7.-, 7.3.2.1 | PAB_RS05550 and PAB_RS05580 and PAB_RS05570 and PAB_RS05575 | -
zinc transport via ABC system | H2O [cytosol] + ATP [cytosol] + Zn2+ [extracellular space] => ADP [cytosol] + Phosphate [cytosol] + Zn2+ [cytosol] + H+ [cytosol] | several | 3.A.1.15.-, 7.2.2.s | PAB_RS02755 | -
ATP phosphohydrolase (ferric-ion-transporting) | H2O [cytosol] + ATP [cytosol] + fe3 [extracellular space] => ADP [cytosol] + Phosphate [cytosol] + H+ [cytosol] + fe3 [cytosol] | several | 3.6.3.30, 7.2.2.e | - | -
Hydrogen sulfide oxidation | Sulfate + H+ => 2 O2 + H2S | cytosol | - | - | -

Genes: PAB_RS05665, PAB_RS05550, PAB_RS05580, PAB_RS05570, PAB_RS05575, PAB_RS02755

Subsystem: Inorganic Ion Transport and Metabolism